Protoheme biosynthesis in Vandammella animalimorsus

Class: Porphyrin-containing compound metabolism. Proteins placed by automatic annotation (unreviewed entries).

Sub-pathway: protoheme from protoporphyrin-IX
Step 1 of 1: protoporphyrin ferrochelatase (EC 4.98.1.1); coproporphyrin ferrochelatase (EC 4.99.1.9). Genes: hemH (CK625_00530, A0A2A2AM61)
  heme b + 2 H(+) = protoporphyrin IX + Fe(2+) [RHEA:22584]
  Fe-coproporphyrin III + 2 H(+) = coproporphyrin III + Fe(2+) [RHEA:49572]
